Organism: Arabidopsis thaliana
Category: Metabolic

Description:
Coniferin is

Reactions among these elements:
1. Uridine diphosphate glucose + Coniferyl alcohol => Uridine 5'-diphosphate + Coniferin; catalyst: UDP-glycosyltransferase 72E3 (UGT72E3)

Proteins:
UDP-glycosyltransferase 72E3 (UGT72E3, O81498)

Genes in the diagram:
BGLU45

Compounds and other labels in the diagram:
Coniferin; Coniferyl alcohol; D-glucopyranose; Hydrogen; Uridine 5'-diphosphate; Uridine diphosphate glucose; Water

References:
PMID 7724669

Pathway: Tutorial May 12 (PW125974)